# MAPK signaling pathway - Micropterus salmoides (largemouth bass) (part 1 of 2)
KEGG pathway msam04010
Organism: Micropterus salmoides (largemouth bass) (Eukaryotes > Animals > Fishes > other Teleostei)
Projected from a reference pathway through KEGG orthologs, so not all of it need apply to this organism.
Class: Environmental Information Processing > Signal transduction

The mitogen-activated protein kinase (MAPK) cascade is a highly conserved module that is involved in various cellular functions, including cell proliferation, differentiation and migration. Mammals express at least four distinctly regulated groups of MAPKs, extracellular signal-related kinases (ERK)-1/2, Jun amino-terminal kinases (JNK1/2/3), p38 proteins (p38alpha/beta/gamma/delta) and ERK5, that are activated by specific MAPKKs: MEK1/2 for ERK1/2, MKK3/6 for the p38, MKK4/7 (JNKK1/2) for the JNKs, and MEK5 for ERK5. Each MAPKK, however, can be activated by more than one MAPKKK, increasing the complexity and diversity of MAPK signalling. Presumably each MAPKKK confers responsiveness to distinct stimuli. For example, activation of ERK1/2 by growth factors depends on the MAPKKK c-Raf, but other MAPKKKs may activate ERK1/2 in response to pro-inflammatory stimuli.

## Interactions and regulation (reference wiring, genes placed by orthology)
* Key: -> activation, -| inhibition, => induced expression, =| repressed expression, --- binding, -+- dissociation, ..> indirect effect, -/- lost interaction, ... state change.
* 3',5'-Cyclic AMP -> rapgef2; prkacaa group (prkacaa, prkacab, prkacba, prkacbb)
* rapgef2 -> hrasb group (hrasb, kras, rras2, rras, zgc:55558, si:ch73-116o1.2)
* hrasb group -> braf/119882013 [BRAF]; raf1a; araf
* araf -> map2k1; map2k2a/map2k2b (phosphorylation)
* map2k2a/map2k2b phosphorylates mapk1/mapk3
* mapk1/mapk3 --- lamtor3
* mapk1/mapk3 phosphorylates mapta/maptb, stmn1b/stmn1a, pla2g4ab/119882257 [PLA2G4]/119896422 [PLA2G4], mknk2b/mknk1, rps6kal group (rps6kal, 119910514 [RPS6KA], 119890805 [RPS6KA], 119884830 [RPS6KA]), elk1, elk4 and the complex of mych/myca/119902666 [MYC] + max/119903309 [MAX]/119910476 [MAX]
* lamtor3 --- map2k1; map2k2a/map2k2b
* map2k1 phosphorylates mapk1/mapk3
* rps6kal group phosphorylates atf4a/atf4b
* mknk2b/mknk1 phosphorylates atf4a/atf4b
* raf1a phosphorylates map2k1 and map2k2a/map2k2b
* braf/119882013 [BRAF] phosphorylates map2k1 and map2k2a/map2k2b
* prkacaa group phosphorylates 119905851 [RAP1A]/119885910 [RAP1A]/119895189 [RAP1B]
* 119905851 [RAP1A]/119885910 [RAP1A]/119895189 [RAP1B] -> braf/119882013 [BRAF]
* Diacylglycerol -> prkcbb group (prkcbb, prkcg, 119899340 [PRKCA], si:ch73-374l24.1, 119898769 [PRKCB]); prkacaa group
* prkcbb group phosphorylates hrasb group and raf1a
* cacna1ab group (cacna1ab, cacna1aa, cacna1ba, cacna1bb, cacna1c, cacna1db, cacna1da, cacna1ea, cacna1eb, cacna1fb, cacna1fa, cacna1g, cacna1ha, cacna1ia, cacna2d1a, cacna2d2a, cacna2d3a, cacna2d4a, cacnb1, cacnb2a, cacnb2b, cacnb3b, cacnb4a, cacng1a, cacng1b, cacng2a, cacng3b, cacng4b, cacng5b, cacng6b, cacng7b, cacng8b, 119882485 [CACNA1I], 119898797 [CACNA1I], 119905492 [CACNA1S], 119886874 [CACNA1S], 119894006 [CACNA2D1], 119886678 [CACNA2D2], 119886958 [CACNA2D3], 119884490 [CACNA2D4], 119893321 [CACNA2D4], 119905280 [CACNB3], 119903240 [CACNB4], 119898613 [CACNG2], 119899346 [CACNG4], 119899345 [CACNG5], 119908171 [CACNG6], 119908169 [CACNG7], 119908130 [CACNG8]) is linked to rasgrf1 group (rasgrf1, rasgrf2b, rasgrf2a, 119890553 [RASGRF1]) and rasgrp4 group (rasgrp4, rasgrp3, 119910297 [RASGRP1], 119912454 [RASGRP2]) via Calcium cation
* rasgrp4 group -> hrasb group
* rasgrf1 group -> hrasb group
* egf group (egf, tgfa, areg, fgf2, fgf9, fgf4, fgf3, fgf7, fgf8a, fgf10b, fgf17, fgf8b, fgf5, fgf6a, fgf22, fgf20b, fgf24, fgf18a, fgf10a, fgf16, fgf19, fgf21, fgf23, ngfa, ngfb, bdnf, ntf3, ins, insb, igf1, igf2b, pdgfab, pdgfba, pdgfd, pdgfc, kitlga, vegfaa, vegfab, vegfba, pgfb, vegfd, vegfc, hgfa, hgfb, angpt4, angpt1, angpt2a, angpt2b, efna2a, efna1b, efna3b, efna5b, efna3a, efna1a, gdnfa, 119884981 [TGFA], 119892240 [EREG], 119889029 [FGF1], 119895886 [FGF1], 119882059 [FGF], 119918424 [FGF], 119899385 [FGF], 119889336 [FGF], 119893583 [FGF23], 119905971 [IGF1], 119898647 [PDGFA], 119918363 [KITLG], 119919143 [KITLG], 119884033 [VEGFA], 119908452 [PGF], 119904020 [VEGFC_D], 119882191 [ANGPT2], si:dkey-246i14.3, 119914459 [EFNA], 119888878 [EFNA], 119889221 [EFNA], 119891118 [GDNF], 119901848 [NRTN], 119902259 [ARTN], 119887725 [PSPN], 119898759 [PSPN]) -> egfra group (egfra, erbb2, erbb3b, erbb3a, erbb4b, fgfr1a, fgfr2, fgfr3, fgfr4, ngfrb, nradd, ngfra, ntrk1, ntrk2a, ntrk2b, insra, igf1ra, igf1rb, pdgfra, pdgfrb, csf1rb, kitb, kita, flt3, kdrl, flt1, flt4, kdr, met, epha2b, epha2a, ret, 119913984 [EGFR], 119904608 [ERBB4], 119914512 [FGFR1], 119900689 [INSR], 119918588 [PDGFRB], 119895825 [PDGFRB], 119918589 [CSF1R], 119888609 [CSF1R], 119887189 [FLT3], 119888532 [FLT4])
* gna12a group (gna12a, gng12b, gng12a, 119898752 [GNA12], 119888289 [GNG12]) -> rasa2
* rasa2 -| hrasb group
* sos2/119899870 [SOS] --- grb2b
* sos2/119899870 [SOS] -> hrasb group
* grb2b --- egfra group
* nf1a -| hrasb group
* rasa1a -| hrasb group
* ptprr group (ptprr, dusp3a, 119883764 [PTPRR], 119893264 [PTPN5], 119906029 [PTPN7], 119882442 [DUSP3]) -| mapk1/mapk3 (dephosphorylation)
* dusp1 group (dusp1, dusp2, dusp5, dusp8a, dusp7, dusp16, dusp6, dusp10, 119882215 [DUSP2S], 119905567 [DUSP2S], 119884876 [DUSP2S], si:ch211-195b15.8, 119909773 [DUSP2S]) -| mapk1/mapk3 (dephosphorylation)
* hspa8b group (hspa8b, hsc70, hspa1b, 119896543 [HSPA1_6_8], 119895269 [HSPA1_6_8], 119895311 [HSPA1_6_8], 119895319 [HSPA1_6_8], 119895682 [HSPA1_6_8], 119895688 [HSPA1_6_8]) -| mapk8a group (mapk8a, mapk9, mapk10, mapk8b)
* mapk8a group --- mapk8ip3; crk/crkl/119895044 [CRK]
* mapk8a group phosphorylates jun group (jun, june, fosaa, 119902398 [JUN], 119908415 [FOS], 119909126 [FOS]), jund/119900496 [JUND], elk1 and tp53
* mapk8a group -| nfatc1/119897990 [NFATC1]; nfatc3a (phosphorylation)
* ppp3cca group (ppp3cca, ppp3ca, ppp3ccb, ppp3cb, ppp3r1b, 119911555 [PPP3C], 119917717 [PPP3R]) dephosphorylates nfatc1/119897990 [NFATC1] and nfatc3a
* the complex of srfb/119899886 [SRF] + elk4 + elk1 => fosaa/119908415 [FOS]/119909126 [FOS]
* srfb/119899886 [SRF] --- elk1; elk4
* rac1b group (rac1b, cdc42l, rac2, rac3b, 119915421 [RAC1], 119905238 [CDC42], 119885487 [CDC42], 119907070 [CDC42]) -> pak1/pak2b/119910844 [PAK2]
* pak1/pak2b/119910844 [PAK2] phosphorylates map3k2/map3k3/map3k22
* map3k9/map3k10/map3k21 phosphorylates map2k7
* map2k7 --- mapk8ip3
* map2k7 phosphorylates mapk8a group
* map3k8 phosphorylates map3k14b/map3k14a, ikbkb group (ikbkb, 119917364 [IKBKA], 119915458 [IKBKA], 119905773 [IKBKG], 119919380 [IKBKG]), map2k1 and map2k2a/map2k2b
* ikbkb group ..> nfkb1 group (nfkb1, rela, relb, 119911340 [NFKB2], 119916740 [RELB])
* map3k14b/map3k14a ..> nfkb1 group
* map3k14b/map3k14a phosphorylates ikbkb group
* ppm1na/ppm1aa/119917775 [PPM1A] -| map2k6/119890456 [MAP2K6]; map2k7; map2k4b/119894592 [MAP2K4] (dephosphorylation)
* map2k4b/119894592 [MAP2K4] --- mapk8ip3; crk/crkl/119895044 [CRK]; flna; arrb1/119911316 [ARRB]/119895627 [ARRB]
* map2k4b/119894592 [MAP2K4] phosphorylates mapk8a group
* map2k6/119890456 [MAP2K6] phosphorylates mapk14a group (mapk14a, mapk11, mapk13, mapk14b, mapk12a, zgc:171775, 119918532 [P38])
* mapk14a group phosphorylates atf2, elk1, tp53, elk4, ddit3, max/119903309 [MAX]/119910476 [MAX], mef2cb/mef2ca, mapkapk5, mapkapk2a group (mapkapk2a, mapkapk3, 119905857 [MAPKAPK2], 119918257 [MAPKAPK3], 119885927 [MAPKAPK3]), rps6ka5/rps6ka4 and cdc25b
* rps6ka5/rps6ka4 phosphorylates atf4a/atf4b
* mapkapk2a group phosphorylates hspb1/119914382 [HSPB1] and atf4a/atf4b
* mapkapk5 phosphorylates hspb1/119914382 [HSPB1]
* mapk8ip1b group (mapk8ip1b, mapk8ip2, 119890605 [MAPK8IP1], 119893932 [MAPK8IP1]) --- mapk8a group; map2k7; 119913424 [MAP3K11]
* 119913424 [MAP3K11] --- mapk8ip3
* 119913424 [MAP3K11] phosphorylates map2k7
* dusp2 group (dusp2, dusp5, dusp8a, dusp7, dusp16, dusp10, 119882215 [DUSP2S], 119905567 [DUSP2S], 119884876 [DUSP2S], si:ch211-195b15.8, 119909773 [DUSP2S]) -| mapk8a group; mapk14a group (dephosphorylation)
* mecom -| mapk8a group
* tnfa/119897144 [TNF] -> tnfrsf1a
* tnfrsf1a is linked to tradd (relation type not given)
* tradd -> traf2b/119892126 [TRAF2]/119914658 [TRAF2]
* tradd -> casp3a/119888653 [CASP3] (indirect effect)
* casp3a/119888653 [CASP3] -> stk3/119885604 [STK4]; pak1/pak2b/119910844 [PAK2]
* traf2b/119892126 [TRAF2]/119914658 [TRAF2] -> map4k2; map3k5/si:ch211-1i11.3; tab1
* tab1 -> map3k7/119911008 [MAP3K7]
* map3k7/119911008 [MAP3K7] phosphorylates map3k14b/map3k14a, ikbkb group, map2k6/119890456 [MAP2K6] and nlk2/nlk1
* map3k5/si:ch211-1i11.3 phosphorylates map2k6/119890456 [MAP2K6]
* faslg/cd40lg -> 119904788 [TNFRSF6]/119917367 [TNFRSF6]
* 119904788 [TNFRSF6]/119917367 [TNFRSF6] -> daxx
* daxx -> map3k5/si:ch211-1i11.3
* tgfb1a group (tgfb1a, tgfb2, tgfb5, tgfb3, 119909133 [TGFB3]) -> tgfbr2l group (tgfbr2l, tgfbr2b, tgfbr1b, 119907257 [TGFBR2])
* tgfbr2l group -> daxx
* 119904455 [IL1R1]/119882583 [IL1RAP] -> myd88
* myd88 -> irak1/irak4
* irak1/irak4 -> traf6 (indirect effect)
* traf6 --- tab1
* map3k12/map3k13/119885810 [MAP3K12] phosphorylates map2k7
* map3k20a/119902201 [ZAK] phosphorylates map2k7
* akt1 group (akt1, akt2, akt3a, akt3b, 119896812 [AKT], 119895081 [AKT]) -| map3k5/si:ch211-1i11.3; map2k4b/119894592 [MAP2K4] (phosphorylation)
* ptprr group -| mapk8a group; mapk14a group (dephosphorylation)
* gadd45ga group (gadd45ga, gadd45ab, gadd45aa, gadd45gb.1, 119910438 [GADD45], 119888990 [GADD45], 119915101 [GADD45]) -> map3k4
* map3k4 -> map2k6/119890456 [MAP2K6] (phosphorylation)
* tab2 --- traf6
* tab2 -> map3k7/119911008 [MAP3K7]
* ecsit --- traf6
* taok1a group (taok1a, taok2b, taok3a, taok1b, taok2a, taok3b) -> map2k6/119890456 [MAP2K6] (phosphorylation)
* ppm1bb/ppm1ba/119918819 [PPM1B] -| map3k7/119911008 [MAP3K7] (dephosphorylation)
* ppp5c -| map3k5/si:ch211-1i11.3 (dephosphorylation)
* map2k5 phosphorylates mapk7
* mapk7 phosphorylates nr4a1/119886035 [NR4A1]

## Genes
* cacna1ab (119898592): calcium channel, voltage-dependent, P/Q type, alpha 1A subunit, b isoform X1 [K04344]
* cacna1aa (119887893): LOW QUALITY PROTEIN: voltage-dependent P/Q-type calcium channel subunit alpha-1A [K04344]
* cacna1ba (119892109): calcium channel, voltage-dependent, N type, alpha 1B subunit, a [K04849]
* cacna1bb (119914522): voltage-dependent N-type calcium channel subunit alpha-1B isoform X1 [K04849]
* cacna1c (119918210): voltage-dependent L-type calcium channel subunit alpha-1C isoform X1 [K04850]
* cacna1db (119905703): voltage-dependent L-type calcium channel subunit alpha-1D [K04851]
* cacna1da (119886716): calcium channel, voltage-dependent, L type, alpha 1D subunit, a [K04851]
* cacna1ea (119900716): voltage-dependent calcium channel R type alpha-1E [K04852]
* cacna1eb (119902018): voltage-dependent R-type calcium channel subunit alpha-1E isoform X1 [K04852]
* cacna1fb (119905055): calcium channel, voltage-dependent, L type, alpha 1F subunit [K04853]
* cacna1fa (119905094): voltage-dependent L-type calcium channel subunit alpha-1D [K04853]
* cacna1g (119916493): voltage-dependent T-type calcium channel subunit alpha-1G [K04854]
* cacna1ha (119886016): voltage-dependent T-type calcium channel subunit alpha-1I [K04855]
* 119882485: voltage-dependent calcium channel T type alpha-1I [K04856]
* 119898797: voltage-dependent calcium channel T type alpha-1I [K04856]
* cacna1ia (119888036): voltage-dependent T-type calcium channel subunit alpha-1I isoform X1 [K04856]
* 119905492: voltage-dependent calcium channel L type alpha-1S [K04857]
* 119886874: voltage-dependent calcium channel L type alpha-1S [K04857]
* cacna2d1a (119918165): voltage-dependent calcium channel subunit alpha-2/delta-1a isoform X1 [K04858]
* 119894006: voltage-dependent calcium channel subunit alpha-2/delta-1 isoform X1 [K04858]
* cacna2d2a (119886343): voltage-dependent calcium channel subunit alpha-2/delta-2a isoform X1 [K04859]
* 119886678: voltage-dependent calcium channel subunit alpha-2/delta-2-like isoform X1 [K04859]
* cacna2d3a (119906003): voltage-dependent calcium channel subunit alpha-2/delta-3 isoform X1 [K04860]
* 119886958: voltage-dependent calcium channel subunit alpha-2/delta-3-like isoform X1 [K04860]
* cacna2d4a (119917948): voltage-dependent calcium channel subunit alpha-2/delta-4 isoform X1 [K04861]
* 119884490: LOW QUALITY PROTEIN: voltage-dependent calcium channel subunit alpha-2/delta-4-like [K04861]
* 119893321: voltage-dependent calcium channel subunit alpha-2/delta-4-like [K04861]
* cacnb1 (119893031): voltage-dependent L-type calcium channel subunit beta-1 isoform X1 [K04862]
* cacnb2a (119910985): voltage-dependent L-type calcium channel subunit beta-2a isoform X1 [K04863]
* cacnb2b (119901900): voltage-dependent L-type calcium channel subunit beta-2b isoform X1 [K04863]
* 119905280: voltage-dependent L-type calcium channel subunit beta-3-like isoform X1 [K04864]
* cacnb3b (119905505): voltage-dependent L-type calcium channel subunit beta-4 isoform X1 [K04864]
* cacnb4a (119904440): voltage-dependent L-type calcium channel subunit beta-4a isoform X1 [K04865]
* 119903240: voltage-dependent L-type calcium channel subunit beta-4-like isoform X1 [K04865]
* cacng1a (119899349): calcium channel, voltage-dependent, gamma subunit 1a [K04866]
* cacng1b (119888717): voltage-dependent calcium channel gamma-1 subunit [K04866]
* 119898613: voltage-dependent calcium channel gamma-2 subunit-like [K04867]
* cacng2a (119894177): calcium channel, voltage-dependent, gamma subunit 2a [K04867]
* cacng3b (119885901): voltage-dependent calcium channel gamma-3 subunit [K04868]
* 119899346: voltage-dependent calcium channel gamma-4 subunit-like isoform X1 [K04869]
* cacng4b (119888728): calcium channel, voltage-dependent, gamma subunit 4b [K04869]
* 119899345: voltage-dependent calcium channel gamma-5 subunit [K04870]
* cacng5b (119889234): voltage-dependent calcium channel gamma-5 subunit [K04870]
* cacng6b (119897493): voltage-dependent calcium channel gamma-6 subunit [K04871]
* 119908171: voltage-dependent calcium channel gamma-6 subunit-like [K04871]
* cacng7b (119897495): voltage-dependent calcium channel gamma-7 subunit [K04872]
* 119908169: voltage-dependent calcium channel gamma-7 subunit-like [K04872]
* cacng8b (119897494): voltage-dependent calcium channel gamma-4 subunit [K04873]
* 119908130: voltage-dependent calcium channel gamma-4 subunit-like [K04873]
* prkacaa (119896511): protein kinase, cAMP-dependent, catalytic, alpha, genome duplicate a isoform X1 [K04345; EC 2.7.11.11]
* prkacab (119899469): cAMP-dependent protein kinase catalytic subunit alpha isoform X1 [K04345; EC 2.7.11.11]
* prkacba (119900632): protein kinase, cAMP-dependent, catalytic, beta a isoform X1 [K04345; EC 2.7.11.11]
* prkacbb (119902028): protein kinase, cAMP-dependent, catalytic, beta b [K04345; EC 2.7.11.11]
* 119899340: protein kinase C alpha type-like isoform X1 [K02677; EC 2.7.11.13]
* si:ch73-374l24.1 (119889216): protein kinase C alpha type isoform X1 [K02677; EC 2.7.11.13]
* 119898769: protein kinase C beta type-like isoform X1 [K19662; EC 2.7.11.13]
* prkcbb (119885905): protein kinase C beta type isoform X1 [K19662; EC 2.7.11.13]
* prkcg (119897496): protein kinase C gamma type [K19663; EC 2.7.11.13]
* gna12a (119898751): guanine nucleotide-binding protein subunit alpha-12a [K04346]
* 119898752: guanine nucleotide-binding protein subunit alpha-12 [K04346]
* gng12b (119901217): guanine nucleotide-binding protein G(I)/G(S)/G(O) subunit gamma-12 [K04347]
* 119888289: guanine nucleotide-binding protein G(I)/G(S)/G(O) subunit gamma-7-like [K04347]
* gng12a (119902266): guanine nucleotide-binding protein G(I)/G(S)/G(O) subunit gamma-12a [K04347]
* 119911555: serine/threonine-protein phosphatase 2B catalytic subunit alpha isoform isoform X1 [K04348; EC 3.1.3.16]
* ppp3cca (119892413): protein phosphatase 3, catalytic subunit, gamma isozyme, a isoform X1 [K04348; EC 3.1.3.16]
* ppp3ca (119894974): serine/threonine-protein phosphatase 2B catalytic subunit alpha isoform isoform X1 [K04348; EC 3.1.3.16]
* ppp3ccb (119914377): protein phosphatase 3, catalytic subunit, gamma isozyme, b isoform X1 [K04348; EC 3.1.3.16]
* ppp3cb (119889209): serine/threonine-protein phosphatase 2B catalytic subunit beta isoform isoform X1 [K04348; EC 3.1.3.16]
* 119917717: serine/threonine-protein phosphatase 2B regulatory subunit [K06268]
* ppp3r1b (119915078): calcineurin subunit B type 1b [K06268]
* 119890553: ras-specific guanine nucleotide-releasing factor 1-like isoform X1 [K04349]
* rasgrf1 (119894351): ras-specific guanine nucleotide-releasing factor 1 [K04349]
* rasgrf2b (119891634): ras-specific guanine nucleotide-releasing factor 2 isoform X1 [K12326]
* rasgrf2a (119914532): ras-specific guanine nucleotide-releasing factor 2 isoform X1 [K12326]
* rasgrp4 (119883549): RAS guanyl-releasing protein 4 isoform X1 [K04350]
* 119910297: RAS guanyl-releasing protein 1-like [K04350]
* 119912454: RAS guanyl-releasing protein 2-like isoform X1 [K12361]
* rasgrp3 (119917380): ras guanyl-releasing protein 3 isoform X1 [K12362]
* rapgef2 (119888255): rap guanine nucleotide exchange factor 2 isoform X1 [K08018]
* nf1a (119883190): LOW QUALITY PROTEIN: neurofibromin [K08052]
* rasa1a (119891428): ras GTPase-activating protein 1 [K04352]
* rasa2 (119882876): ras GTPase-activating protein 2 [K08053]
* 119905851: ras-related protein Rap-1A [K04353]
* 119885910: ras-related protein Rap-1A-like [K04353]
* 119895189: ras-related protein Rap-1b [K07836]
* egf (119888559): pro-epidermal growth factor [K04357]
* 119884981: transforming growth factor, alpha [K08774]
* tgfa (119886804): protransforming growth factor alpha isoform X1 [K08774]
* 119892240: proepiregulin-like [K09784]
* areg (119891216): proheparin-binding EGF-like growth factor [K09782]
* 119889029: fibroblast growth factor 1 [K18496]
* 119895886: fibroblast growth factor 1 [K18496]
* fgf2 (119889114): fibroblast growth factor 2 [K18497]
* 119882059: fibroblast growth factor [K04358]
* fgf9 (119903502): fibroblast growth factor 4A [K04358]
* fgf4 (119890485): fibroblast growth factor 4 [K04358]
* fgf3 (119890560): fibroblast growth factor 3 [K04358]
* fgf7 (119890793): fibroblast growth factor 7 [K04358]
* fgf8a (119916885): fibroblast growth factor 8 [K04358]
* fgf10b (119891173): fibroblast growth factor 10b [K04358]
* fgf17 (119891640): fibroblast growth factor 17 isoform X1 [K04358]
* fgf8b (119898562): fibroblast growth factor 8b [K04358]
* fgf5 (119892186): fibroblast growth factor 5 [K04358]
* 119918424: fibroblast growth factor [K04358]
* 119899385: fibroblast growth factor [K04358]
* fgf6a (119893584): fibroblast growth factor 6a [K04358]
* fgf22 (119900909): fibroblast growth factor 22 [K04358]
* fgf20b (119889001): fibroblast growth factor 20b [K04358]
* fgf24 (119889133): fibroblast growth factor 24 isoform X1 [K04358]
* fgf18a (119889152): fibroblast growth factor 18a isoform X1 [K04358]
* 119889336: fibroblast growth factor [K04358]
* fgf10a (119915029): fibroblast growth factor 10a [K04358]
* fgf16 (119889410): fibroblast growth factor 16 isoform X1 [K04358]
* fgf19 (119890789): fibroblast growth factor 19 [K22603]
* fgf21 (119916362): fibroblast growth factor 21 [K22429]
* fgf23 (119918427): fibroblast growth factor 23 [K22428]
* 119893583: fibroblast growth factor 23 [K22428]
* ngfa (119906156): neurotrophin-7 [K02582]
* ngfb (119886942): nerve growth factor [K02582]
* bdnf (119889767): brain-derived neurotrophic factor isoform X1 [K04355]
* ntf3 (119918506): neurotrophin-3 [K04356]
* ins (119894945): insulin [K04526]
* insb (119888918): preproinsulin b [K04526]
* igf1 (119917907): insulin-like growth factor I [K05459]
* 119905971: insulin-like growth factor 1 [K05459]
* igf2b (119893407): insulin-like growth factor 2b [K13769]
* 119898647: platelet-derived growth factor subunit A [K04359]
* pdgfab (119889692): platelet-derived growth factor alpha polypeptide b [K04359]
* pdgfba (119898635): G-box-binding factor isoform X1 [K17386]
* pdgfd (119883119): platelet-derived growth factor D [K05450]
* pdgfc (119889019): platelet-derived growth factor C isoform X1 [K05450]
* 119918363: uncharacterized protein LOC119918363 [K05461]
* 119919143: uncharacterized protein LOC119919143 [K05461]
* kitlga (119893866): kit ligand a [K05461]
* vegfaa (119896891): vascular endothelial growth factor A-A isoform X1 [K05448]
* 119884033: vascular endothelial growth factor A [K05448]
* vegfab (119908556): vascular endothelial growth factor Ab isoform X1 [K05448]
* vegfba (119888221): vascular endothelial growth factor A [K05448]
* pgfb (119910658): placenta growth factor [K16859]
* 119908452: vascular endothelial growth factor A-like [K16859]
* vegfd (119890242): vascular endothelial growth factor D isoform X1 [K05449]
* 119904020: vascular endothelial growth factor C/D [K05449]
* vegfc (119899827): vascular endothelial growth factor C [K05449]
* hgfa (119918297): hepatocyte growth factor a isoform X1 [K05460]
* hgfb (119893453): hepatocyte growth factor [K05460]
* angpt4 (119885606): angiopoietin-1 [K05465]
* angpt1 (119907392): angiopoietin-1 [K05465]
* 119882191: angiopoietin-2-like [K05466]
* angpt2a (119917231): angiopoietin-2a [K05466]
* angpt2b (119907918): angiopoietin-2b isoform X1 [K05466]
* efna2a (119911013): ephrin-A2 [K05462]
* efna1b (119897591): ephrin-A1b [K05462]
* efna3b (119897592): ephrin-A3b [K05462]
* si:dkey-246i14.3 (119897593): ephrin-A4 [K05462]
* efna5b (119891993): ephrin-A5b isoform X1 [K05462]
* efna3a (119907427): ephrin-A3 [K05462]
* efna1a (119907454): ephrin-A1a isoform X1 [K05462]
* 119914459: ephrin-A5b-like [K05462]
* 119888878: ephrin-A2-like isoform X1 [K05462]
* 119889221: ephrin-A2-like [K05462]
* 119891118: glial cell derived neurotrophic factor [K05452]
* gdnfa (119914515): glial cell line-derived neurotrophic factor [K05452]
* 119901848: neurturin-like [K25414]
* 119902259: uncharacterized protein LOC119902259 [K25415]
* 119887725: persephin-like [K25416]
* 119898759: persephin-like [K25416]
* 119913984: melanoma receptor tyrosine-protein kinase-like [K04361; EC 2.7.10.1]
* egfra (119901961): epidermal growth factor receptor [K04361; EC 2.7.10.1]
* erbb2 (119915537): receptor tyrosine-protein kinase erbB-2 isoform X1 [K05083; EC 2.7.10.1]
* erbb3b (119906034): receptor tyrosine-protein kinase erbB-3b [K05084; EC 2.7.10.1]
* erbb3a (119886809): receptor tyrosine-protein kinase erbB-3a [K05084; EC 2.7.10.1]
* erbb4b (119903962): receptor tyrosine-protein kinase erbB-4 isoform X1 [K05085; EC 2.7.10.1]
* 119904608: receptor tyrosine-protein kinase erbB-4-like isoform X1 [K05085; EC 2.7.10.1]
* fgfr1a (119891967): fibroblast growth factor receptor 1-A isoform X1 [K04362; EC 2.7.10.1]
* 119914512: LOW QUALITY PROTEIN: fibroblast growth factor receptor 1-A-like [K04362; EC 2.7.10.1]
* fgfr2 (119916902): fibroblast growth factor receptor 2 isoform X1 [K05093; EC 2.7.10.1]
* fgfr3 (119910102): LOW QUALITY PROTEIN: fibroblast growth factor receptor 3 [K05094; EC 2.7.10.1]
* fgfr4 (119895152): fibroblast growth factor receptor 4 isoform X1 [K05095; EC 2.7.10.1]
* ngfrb (119916226): nerve growth factor receptor b [K02583]
* nradd (119897709): tumor necrosis factor receptor superfamily member 16 [K02583]
* ngfra (119893437): tumor necrosis factor receptor superfamily member 16 [K02583]
* ntrk1 (119897108): high affinity nerve growth factor receptor [K03176; EC 2.7.10.1]
* ntrk2a (119892041): neurotrophic tyrosine kinase, receptor, type 2a isoform X1 [K04360; EC 2.7.10.1]
